Organism: Enhydrobacter bin 2004, genome GCF_030246845.1 (Alphaproteobacteria); 7 of 8 orthologous groups of one pathway present.

- CysN, Sulfate adenylyltransferase large subunit (COG2895; EC 2.7.7.4): OJF58_RS18180 (WP_300779123.1, 624 aa)
- CysC, Adenylylsulfate kinase (COG0529; EC 2.7.1.25): OJF58_RS18180 (WP_300779123.1, 624 aa)
- CysH, Phosphoadenylyl sulfate (PAPS) reductase (COG0175; EC 1.8.4.8): OJF58_RS18175 (WP_300779122.1, 309 aa)
- CysJ, Sulfite reductase alpha subunit (flavoprotein) (COG0369; EC 1.8.1.2): OJF58_RS04410 (WP_300781899.1, 546 aa)
- CysI, Sulfite reductase beta subunit (hemoprotein) (COG0155; EC 1.8.1.2): OJF58_RS04405 (WP_300781898.1, 577 aa), OJF58_RS06195 (WP_300782678.1, 368 aa), OJF58_RS25725 (WP_300780714.1, 557 aa)
- CysE, Serine acetyltransferase (COG1045; EC 2.3.1.30): OJF58_RS02550 (WP_300781501.1, 268 aa), OJF58_RS04420 (WP_300781901.1, 269 aa)
- CysK, Cysteine synthase (COG0031; EC 2.5.1.47): OJF58_RS23620 (WP_300780317.1, 333 aa)
Not found in this genome: MET3 (COG2046)

Pathway or system: Cysteine biosynthesis.
